One subsystem of Path2Models BMID000000141055, a genome-scale metabolic model of Glycine max: 10 reactions and 35 genes.
The model assigns no subsystems; reactions are grouped by the KEGG pathway of their KEGG reaction, so a group may be only a fragment of its pathway. Arrows are two-way because the pipeline did not curate directions.

1. L-Glutamate:ammonia ligase (ADP-forming), EC 6.3.1.2
   H(+) + L-glutamine zwitterion + ADP + phosphate <=> NH4(+) + ATP + L-glutamate  (intracellular)
   Genes: LOC100780873 or LOC100817922 or LOC547953

2. L-Glutamate:NADP+ oxidoreductase (transaminating), EC 1.4.1.13
   H(+) + 2-oxoglutarate + L-glutamine zwitterion + NADPH <=> NADP(+) + 2 L-glutamate  (intracellular)
   Genes: LOC100815931 or LOC100819513 or LOC100777869 or LOC100788009 or LOC100789509 or LOC100793231 or LOC100801250 or LOC100801991 or LOC100811514 or GDH1 or LOC547792

3. L-glutamate:NAD+ oxidoreductase (transaminating), EC 1.4.1.14
   H(+) + NADH(2-) + 2-oxoglutarate + L-glutamine zwitterion <=> NAD(+) + 2 L-glutamate  (intracellular)
   Genes: LOC100815931 or LOC100819513 or LOC100777869 or LOC100788009 or LOC100789509 or LOC100793231 or LOC100801250 or LOC100801991 or LOC100811514 or GDH1 or LOC547792

4. L-glutamate:NAD+ oxidoreductase (deaminating), EC 1.4.1.2, 1.4.1.3, 1.4.1.4
   H2O + NAD(+) + L-glutamate <=> H(+) + NADH(2-) + NH4(+) + 2-oxoglutarate  (intracellular)
   Genes: LOC100777869 or LOC100789509 or LOC100793231 or LOC100801250 or LOC100801991 or GDH1 or LOC100788009 or LOC100811514 or LOC100815931 or LOC100819513 or LOC547792

5. L-Glutamate:NADP+ oxidoreductase (deaminating), EC 1.4.1.13, 1.4.1.2, 1.4.1.3, 1.4.1.4
   H2O + NADP(+) + L-glutamate <=> H(+) + NH4(+) + 2-oxoglutarate + NADPH  (intracellular)
   Genes: LOC100777869 or LOC100789509 or LOC100793231 or LOC100801250 or LOC100801991 or GDH1 or LOC100788009 or LOC100811514 or LOC100815931 or LOC100819513 or LOC547792

6. L-glutamate:ferredoxin oxidoreductase (transaminating), EC 1.4.7.1
   2 H(+) + 2 reduced ferredoxin + 2-oxoglutarate + L-glutamine zwitterion <=> 2 oxidized ferredoxin + 2 L-glutamate  (intracellular)
   Genes: LOC100809299 or LOC548016

7. Ammonia:ferredoxin oxidoreductase, EC 1.7.7.1
   7 H(+) + nitrite + 6 reduced ferredoxin <=> NH4(+) + 6 oxidized ferredoxin + 2 H2O  (intracellular)
   Genes: LOC100775519 or NIR

8. Formamide amidohydrolase, EC 3.5.1.49
   formamide + H2O <=> NH4(+) + formate  (intracellular)
   Genes: LOC100527923 or LOC100775846

9. carbonate hydro-lyase (carbon-dioxide-forming), EC 1.6.5.4, 4.2.1.1
   H(+) + bicarbonate <=> CO(2) + H2O  (intracellular)
   Genes: LOC100306209 or LOC100777574 or LOC100781864 or LOC100781868 or LOC100782859 or LOC100784540 or LOC100797401 or LOC100797935 or LOC100803945 or LOC100810249 or LOC100811331 or LOC100811978 or LOC100812124 or CA1

10. Cyanate C-N-lyase, EC 4.2.1.104
   H(+) + CO(2) + carbamate <=> H(+) + isocyanic acid + bicarbonate  (intracellular)
   Genes: CYN

Subsystem: Nitrogen metabolism